A KEGG organism pathway
Organism: Beta proteobacterium CB (Prokaryotes > Bacteria > Betaproteobacteria > unclassified Betaproteobacteria)
Genes are placed on KEGG's reference pathway by orthology. The organism may not use every step.

[Reaction sequence 1]
1. L-Aspartate => Iminoaspartate. L-Aspartate + Oxygen <=> Iminoaspartate + Hydrogen peroxide (R00481, EC 1.4.3.16). Catalysed by L-aspartate oxidase: D521_0697.
2. Iminoaspartate => Quinolinate. Quinolinate + 2 H2O + Orthophosphate <=> Iminoaspartate + Glycerone phosphate (R04292, EC 2.5.1.72). Catalysed by quinolinate synthase: D521_0700.
3. Quinolinate => Nicotinate D-ribonucleotide. Nicotinate D-ribonucleotide + Diphosphate + CO2 <=> Quinolinate + 5-Phospho-alpha-D-ribose 1-diphosphate (R03348, EC 2.4.2.19). Catalysed by nicotinate-nucleotide pyrophosphorylase (carboxylating): D521_0699.
4. Nicotinate D-ribonucleotide <=> Deamino-NAD+. ATP + Nicotinate D-ribonucleotide <=> Diphosphate + Deamino-NAD+ (R03005, EC 2.7.7.18). Catalysed by nicotinate-nucleotide adenylyltransferase: D521_0485.
5. Deamino-NAD+ => NAD+. ATP + Deamino-NAD+ + L-Glutamine + H2O <=> AMP + Diphosphate + NAD+ + L-Glutamate (R00257, EC 6.3.5.1). Catalysed by NAD+ synthase (glutamine-hydrolysing): D521_0548.

[Further reactions]
- Succinate semialdehyde => Succinate. Succinate semialdehyde + NAD+ + H2O <=> Succinate + NADH + H+ (R00713, EC 1.2.1.16). Catalysed by succinate-semialdehyde dehydrogenase / glutarate-semialdehyde dehydrogenase: D521_0261.
- Succinate semialdehyde => Succinate. Succinate semialdehyde + NADP+ + H2O <=> Succinate + NADPH + H+ (R00714, EC 1.2.1.16, 1.2.1.79). Catalysed by succinate-semialdehyde dehydrogenase / glutarate-semialdehyde dehydrogenase: D521_0261.
- Nicotinate D-ribonucleotide => Nicotinate D-ribonucleoside. Nicotinate D-ribonucleotide + H2O <=> Nicotinate D-ribonucleoside + Orthophosphate (R03346, EC 3.1.3.5). Catalysed by 5'-nucleotidase: D521_1896; 5'/3'-nucleotidase: D521_1084.
- Nicotinamide D-ribonucleotide <=> NAD+. ATP + Nicotinamide D-ribonucleotide <=> Diphosphate + NAD+ (R00137, EC 2.7.7.18). Catalysed by nicotinate-nucleotide adenylyltransferase: D521_0485.
- NAD+ => NADP+. ATP + NAD+ <=> ADP + NADP+ (R00104, EC 2.7.1.23). Catalysed by NAD+ kinase: D521_1755.
- NAD+ <=> NADP+. NADPH + NAD+ + H+ <=> NADP+ + NADH + H+ (R13176, EC 7.1.1.1). Catalysed by proton-translocating NAD(P)+ transhydrogenase subunit alpha: D521_1779, D521_1780; proton-translocating NAD(P)+ transhydrogenase subunit beta: D521_1781.
- Nicotinamide D-ribonucleotide => Nicotinate D-ribonucleotide. Nicotinamide D-ribonucleotide + H2O <=> Nicotinate D-ribonucleotide + Ammonia (R02322, EC 3.5.1.42). Catalysed by nicotinamide-nucleotide amidase: D521_0224.
- Nicotinamide D-ribonucleotide => Nicotinamide-beta-riboside. Nicotinamide D-ribonucleotide + H2O <=> Nicotinamide-beta-riboside + Orthophosphate (R02323, EC 3.1.3.5). Catalysed by 5'-nucleotidase: D521_1896; 5'/3'-nucleotidase: D521_1084.

[Compounds on the reference map, across all species]
NAD+; NADP+; Pyruvate; Succinate; L-Aspartate; Glycerone phosphate; Fumarate; Nicotinamide; Propanoate; Succinate semialdehyde; Nicotinate; 4-Aminobutanoate; Nicotinamide D-ribonucleotide; Nicotine; Deamino-NAD+; 2,3-Dimethylmaleate; 6-Hydroxynicotinate; (S)-6-Hydroxynicotine; 2,5-Dihydroxypyridine; Nicotinate D-ribonucleotide; 6-Hydroxypseudooxynicotine; Maleic acid; Maleamate; Methylitaconate; 1-Methylnicotinamide; 2-Methyleneglutarate; (R)-6-Hydroxynicotine; 2,6-Dihydroxypyridine; Nicotinamide-beta-riboside; 2,3,6-Trihydroxypyridine; (2R,3S)-2,3-Dimethylmalate; Quinolinate; 6-Oxo-1,4,5,6-tetrahydronicotinate; Nicotinurate; Iminoaspartate; Nicotinate D-ribonucleoside; N1-Methyl-2-pyridone-5-carboxamide; N1-Methyl-4-pyridone-5-carboxamide; 1-Methylpyrrolinium; 2,6-Dihydroxynicotinate; 2,6-Dihydroxypseudooxynicotine; 4-Methylaminobutyrate; 2,6-Dihydroxy-N-methylmyosmine; Blue pigment; 2-Formylglutarate; (R)-Nicotine; (S)-2-(Hydroxymethyl)glutarate; N-Formylmaleamic acid; 4-Oxo-1-(3-pyridyl)-1-butanone; 3-Succinoylpyridine; 6-Hydroxy-3-succinoylpyridine; Pseudooxynicotine; 3,3'-Bipyridine-2,2',5,5',6,6'-hexol; 5-(N-Methyl-4,5-dihydro-1H-pyrrol-2-yl)pyridin-2-ol; N-Methylmyosmine

Name of this pathway: Nicotinate and nicotinamide metabolism - Beta proteobacterium CB
KEGG pathway bprc00760
Class: Metabolism > Metabolism of cofactors and vitamins

[Modules complete in this genome]
- NAD biosynthesis, aspartate => quinolinate => NAD (M00115)

[Related pathways]
- Citrate cycle (TCA cycle); Alanine, aspartate and glutamate metabolism; Tryptophan metabolism; Pyruvate metabolism; C5-Branched dibasic acid metabolism
